Martsolf Syndrome 2
Mus musculus, Rat Genome Database disease ontology annotations

An autosomal recessive disorder with the main features of congenital cataracts, mildly to severely impaired intellectual development, and facial dysmorphism. Caused by homozygous mutation in the gene encoding the catalytic subunit of RAB3 GTPase-activating protein (RAB3GAP1) on chromosome 2q21. (OMIM)

Identifier: DOID:9000980
Synonyms: MARTS2
Parent terms: is a Facies; is a Martsolf Syndrome
Evidence codes: ISO sequence orthology

Genes annotated directly (1):
- Rab3gap1 (RAB3 GTPase activating protein subunit 1): ISO from OMIM; ISO from ClinVar PMID:18414213
